# Nucleotide metabolism > deoxynucleotides > catabolism > dCMP deaminase

Organism: Selaginella moellendorffii
Source: MapMan bin assignment (PLAZA 5.0)

Genes assigned to this bin (3):
- SMO116G0330
- SMO199G0092
- SMO361G0344

Identifier: 6.3.3.1
Parent bin: Nucleotide metabolism > deoxynucleotides > catabolism
